IgSF CAM signaling - Lates calcarifer (barramundi perch) (part 2 of 2)
KEGG pathway lcf04517
Organism: Lates calcarifer (barramundi perch) (Eukaryotes > Animals > Fishes > other Teleostei)
Projected from a reference pathway through KEGG orthologs, so not all of it need apply to this organism.

## Genes
  ntrk3b (108897717): NT-3 growth factor receptor isoform X1 [K05101; EC 2.7.10.1]
  108872990: interleukin-1 receptor accessory protein-like 1 isoform X1 [K05170]
  il1rapl2 (108879027): X-linked interleukin-1 receptor accessory protein-like 2 isoform X1 [K05170]
  il1rapl1a (108901291): LOW QUALITY PROTEIN: interleukin-1 receptor accessory protein-like 1-A [K05170]
  108886627: CD80 antigen [K05412]
  baiap2b (108876847): brain-specific angiogenesis inhibitor 1-associated protein 2 isoform X1 [K05627]
  zgc:158689 (108885888): brain-specific angiogenesis inhibitor 1-associated protein 2 [K05627]
  108902671: LOW QUALITY PROTEIN: brain-specific angiogenesis inhibitor 1-associated protein 2-like [K05627]
  magi2a (108886199): atrophin-1 interacting protein 1 [K05629]
  108889501: membrane-associated guanylate kinase, WW and PDZ domain-containing protein 1 isoform X1 [K05631]
  108875147: LOW QUALITY PROTEIN: B-cadherin-like [K05689]
  108895764: LOW QUALITY PROTEIN: protocadherin Fat 4-like [K05689]
  108875135: actin, cytoplasmic 1 [K05692]
  actb2 (108877582): actin, cytoplasmic 2 [K05692]
  actb1 (108899372): LOW QUALITY PROTEIN: actin, cytoplasmic 1 [K05692]
  108884197: receptor-type tyrosine-protein phosphatase F isoform X1 [K05695; EC 3.1.3.48]
  ptprfa (108896967): receptor-type tyrosine-protein phosphatase F isoform X7 [K05695; EC 3.1.3.48]
  ptpn6 (108880748): tyrosine-protein phosphatase non-receptor type 6 isoform X1 [K05697; EC 3.1.3.48]
  actn4 (108872698): alpha-actinin-4 isoform X1 [K05699]
  actn1 (108886695): alpha-actinin-1 isoform X1 [K05699]
  108891115: vinculin isoform X2 [K05700]
  108901713: vinculin [K05700]
  tjp1b (108876659): tight junction protein ZO-1 isoform X1 [K05701]
  tjp1a (108889662): tight junction protein ZO-1 isoform X1 [K05701]
  afdna (108885264): afadin isoform X8 [K05702]
  108886728: LOW QUALITY PROTEIN: afadin [K05702]
  fyna (108875026): tyrosine-protein kinase fyna [K05703; EC 2.7.10.2]
  fynb (108899306): tyrosine-protein kinase fynb isoform X1 [K05703; EC 2.7.10.2]
  108873557: LOW QUALITY PROTEIN: proto-oncogene tyrosine-protein kinase Src-like [K05704; EC 2.7.10.2]
  src (108895090): proto-oncogene tyrosine-protein kinase Src isoform X1 [K05704; EC 2.7.10.2]
  108884539: LOW QUALITY PROTEIN: integrin alpha-L-like [K05718]
  108884542: integrin alpha-L [K05718]
  108880947: integrin beta-1 isoform X2 [K05719]
  itgb1a (108898289): integrin beta-1a isoform X1 [K05719]
  108889485: focal adhesion kinase 1 isoform X1 [K05725; EC 2.7.10.2]
  ptk2aa (108898202): protein tyrosine kinase 2aa isoform X1 [K05725; EC 2.7.10.2]
  bcar1 (108884593): breast cancer anti-estrogen resistance 1 [K05726]
  108876695: tyrosine-protein kinase CSK [K05728; EC 2.7.10.4]
  108897697: tyrosine-protein kinase CSK [K05728; EC 2.7.10.4]
  108893764: serine/threonine-protein kinase PAK 3 isoform X1 [K05733; EC 2.7.11.1]
  pak4 (108872688): serine/threonine-protein kinase PAK 4 [K05734; EC 2.7.11.1]
  108890034: serine/threonine-protein kinase PAK 6 isoform X1 [K05735; EC 2.7.11.1]
  108892603: serine/threonine-protein kinase PAK 6 [K05735; EC 2.7.11.1]
  pak5 (108896930): LOW QUALITY PROTEIN: serine/threonine-protein kinase PAK 5 [K05736; EC 2.7.11.1]
  git1 (108898820): LOW QUALITY PROTEIN: ARF GTPase-activating protein GIT1 [K05737]
  108885334: actin-related protein 2/3 complex subunit 5-A [K05754]
  arpc5b (108896790): actin-related protein 2/3 complex subunit 5b [K05754]
  arpc4 (108881500): actin-related protein 2/3 complex subunit 4 [K05755]
  arpc4l (108885623): actin related protein 2/3 complex, subunit 4, like [K05755]
  arpc3 (108879238): actin-related protein 2/3 complex subunit 3 [K05756]
  zgc:86896 (108897948): actin-related protein 2/3 complex subunit 1A-A [K05757]
  arpc1b (108899365): actin-related protein 2/3 complex subunit 1B [K05757]
  arpc1a (108899367): actin-related protein 2/3 complex subunit 1A [K05757]
  arpc2 (108892865): actin-related protein 2/3 complex subunit 2 [K05758]
  108892900: radixin isoform X1 [K05762]
  108897040: radixin isoform X1 [K05762]
  108882717: moesin [K05763]
  108893706: moesin [K05763]
  lyn (108883973): LOW QUALITY PROTEIN: tyrosine-protein kinase Lyn [K05854; EC 2.7.10.2]
  lck (108898014): LOW QUALITY PROTEIN: tyrosine-protein kinase Lck [K05856; EC 2.7.10.2]
  plcg2 (108902239): 1-phosphatidylinositol 4,5-bisphosphate phosphodiesterase gamma-2 [K05859; EC 3.1.4.11]
  prkci (108884160): protein kinase C iota type [K06069; EC 2.7.11.13]
  nectin1b (108876164): nectin cell adhesion molecule 1b [K06081]
  si:ch211-214p13.3 (108884421): nectin-1 isoform X2 [K06081]
  nectin1a (108894076): nectin cell adhesion molecule 1a [K06081]
  108898753: nectin-1 [K06081]
  lmo7b (108887640): LIM domain only protein 7b isoform X1 [K06084]
  lmo7a (108901268): LIM domain only protein 7 isoform X1 [K06084]
  si:ch211-286b5.4 (108875592): afadin- and alpha-actinin-binding protein isoform X1 [K06085]
  108881284: afadin- and alpha-actinin-binding protein isoform X1 [K06085]
  ssx2ipa (108883319): synovial sarcoma, X breakpoint 2 interacting protein a [K06085]
  108885881: afadin- and alpha-actinin-binding protein isoform X1 [K06085]
  108886258: sorbin and SH3 domain-containing protein 1 [K06086]
  f11r.1 (108893480): junctional adhesion molecule 1 [K06089]
  pard6a (108884588): partitioning defective 6 homolog alpha [K06093]
  pard6b (108884878): partitioning defective 6 homolog beta [K06093]
  pard6gb (108898137): par-6 family cell polarity regulator gamma b [K06093]
  108892354: multiple PDZ domain protein [K06095]
  si:dkey-92j12.5 (108896459): multiple PDZ domain protein [K06095]
  108878401: tight junction protein 2 [K06098]
  tjp2a (108889024): tight junction protein 2 [K06098]
  108872986: peripheral plasma membrane protein CASK isoform X1 [K06103; EC 2.7.11.1]
  caska (108897613): LOW QUALITY PROTEIN: peripheral plasma membrane protein CASK [K06103; EC 2.7.11.1]
  sptan1 (108900722): LOW QUALITY PROTEIN: spectrin alpha chain, non-erythrocytic 1 [K06114]
  108872871: LOW QUALITY PROTEIN: spectrin beta chain, non-erythrocytic 1-like [K06115]
  sptbn5 (108873343): LOW QUALITY PROTEIN: spectrin beta chain, non-erythrocytic 2 [K06115]
  108876139: spectrin beta chain, non-erythrocytic 4 isoform X1 [K06115]
  108882265: spectrin beta chain, non-erythrocytic 1 isoform X1 [K06115]
  sptbn4a (108893882): spectrin beta chain, non-erythrocytic 4 [K06115]
  pdpk1b (108886759): 3-phosphoinositide dependent protein kinase 1b [K06276; EC 2.7.11.1]
  108888477: T-cell surface antigen CD2-like [K06449]
  si:ch211-132g1.1 (108892843): T-cell surface antigen CD2 [K06449]
  108884455: LOW QUALITY PROTEIN: integrin alpha-M-like [K06461]
  108890411: LOW QUALITY PROTEIN: integrin alpha-M-like [K06461]
  itgb2 (108897167): integrin beta-2 [K06464]
  108897429: integrin beta-2 [K06464]
  108872968: CD28 antigen [K06470]
  108901145: uncharacterized protein LOC108901145 [K06479]
  itga4 (108901275): LOW QUALITY PROTEIN: integrin alpha-4 [K06483]
  108877507: LOW QUALITY PROTEIN: integrin alpha-5-like [K06484]
  itga5 (108886310): integrin alpha-5 [K06484]
  ncam1b (108877978): LOW QUALITY PROTEIN: neural cell adhesion molecule 1b [K06491]
  ncam3 (108888300): neural cell adhesion molecule 1 [K06491]
  ncam1a (108891919): neural cell adhesion molecule 1a isoform X3 [K06491]
  108894877: neural cell adhesion molecule 2 isoform X1 [K06491]
  108872765: integrin beta-3 [K06493]
  108898731: LOW QUALITY PROTEIN: integrin beta-3-like [K06493]
  si:cabz01074946.1 (108890850): CD84 antigen [K06511]
  si:ch1073-15f19.2 (108894060): CD96 antigen [K06517]
  108880686: nectin-2 isoform X1 [K06531]
  108880692: nectin-2 isoform X1 [K06531]
  pvrl2l (108881916): LOW QUALITY PROTEIN: PVR cell adhesion molecule related 2 like [K06531]
  108873295: L1 cell adhesion molecule [K06550]
  l1cama (108876397): L1 cell adhesion molecule [K06550]
  108875796: C-type lectin domain family 4 member M-like [K06563]
  108875798: C-type lectin domain family 4 member M [K06563]
  108885756: C-type lectin domain family 4 member M isoform X2 [K06563]
  cd226 (108881830): CD226 antigen [K06567]
  nectin3a (108876090): nectin-3-like protein isoform X1 [K06592]
  nectin3b (108893863): nectin-3-like protein isoform X1 [K06592]
  nectin4a (108882030): nectin-4 isoform X1 [K06593]
  nectin4b (108884307): nectin-4 isoform X1 [K06593]
  abl1 (108888951): tyrosine-protein kinase ABL1 isoform X1 [K06619; EC 2.7.10.2]
  108884766: neuropilin-1a [K06724]
  108894781: uncharacterized protein LOC108894781 [K06733]
  jam2a (108872957): junctional adhesion molecule 2 [K06735]
  jam2b (108901005): junctional adhesion molecule 2 [K06735]
  cdh2 (108883429): cadherin-2 [K06736]
  108891410: LOW QUALITY PROTEIN: cadherin-2-like [K06736]
  108900668: LOW QUALITY PROTEIN: cadherin-2-like [K06736]
  108876044: LOW QUALITY PROTEIN: roundabout homolog 2-like [K06754]
  108893983: roundabout homolog 2 [K06754]
  robo3 (108893769): roundabout, axon guidance receptor 3 [K06755]
  108888543: neuronal cell adhesion molecule [K06756]
  nrcama (108888931): neuronal cell adhesion molecule [K06756]
  nfasca (108877478): neurofascin [K06757]
  nfascb (108882136): neurofascin [K06757]
  108888544: LOW QUALITY PROTEIN: contactin-1a-like [K06759]
  cntn1b (108888939): contactin 1b [K06759]
  cntn2 (108877480): contactin-2 [K06760]
  dcc (108877686): deleted in colorectal carcinoma [K06765]
  mpz (108884324): myelin protein zero [K06770]
  108892381: receptor-type tyrosine-protein phosphatase delta isoform X1 [K06777; EC 3.1.3.48]
  ptprdb (108896432): LOW QUALITY PROTEIN: protein tyrosine phosphatase receptor type Db [K06777; EC 3.1.3.48]
  ptprsa (108881201): LOW QUALITY PROTEIN: receptor-type tyrosine-protein phosphatase S [K06778; EC 3.1.3.48]
  108883619: receptor-type tyrosine-protein phosphatase S isoform X1 [K06778; EC 3.1.3.48]
  cadm3 (108884321): cell adhesion molecule 3 [K06780]
  cadm1b (108877983): cell adhesion molecule 1b isoform X3 [K06781]
  cadm2b (108876095): cell adhesion molecule 2 [K06782]
  cadm2a (108893715): cell adhesion molecule 2 [K06782]
  cadm4 (108898414): cell adhesion molecule 4 [K06783]
  robo4 (108893726): roundabout, axon guidance receptor 4 [K06784]
  jam3a (108877987): junctional adhesion molecule 3 [K06785]
  jam3b (108893958): junctional adhesion molecule 3 [K06785]
  igsf5b (108873763): junctional adhesion molecule 4 [K06786]
  igsf5a (108893931): junctional adhesion molecule 4 [K06786]
  esama (108893711): endothelial cell adhesion molecule [K06787]
  esamb (108899778): endothelial cell adhesion molecule [K06787]
  vsig8b (108877989): coxsackievirus and adenovirus receptor [K06788]
  vsig8a (108884093): coxsackievirus and adenovirus receptor [K06788]
  cxadr (108893398): coxsackievirus and adenovirus receptor [K06788]
  clmpb (108898857): adipocyte-specific adhesion molecule [K06789]
  clmpa (108900075): adipocyte-specific adhesion molecule [K06789]
  nrp2a (108872989): neuropilin-2a isoform X1 [K06819]
  108887110: neuropilin-2 isoform X1 [K06819]
  108880824: slit 1 [K06838]
  slit1a (108888310): slit 1 [K06838]
  slit2 (108896582): slit 2 [K06839]
  ntn1a (108875872): netrin 1 [K06843]
  ntn2 (108886796): netrin 1 [K06843]
  ntn5 (108897074): netrin 1 [K06843]
  ntn1b (108898702): netrin 1 [K06843]
  foxo1a (108876119): forkhead box protein O1-A [K07201]
  108893933: forkhead box protein O1-A [K07201]
  ptpn11b (108882629): tyrosine-protein phosphatase non-receptor type 11b isoform X1 [K07293; EC 3.1.3.48]
  ptpn11a (108897434): LOW QUALITY PROTEIN: tyrosine-protein phosphatase non-receptor type 11 [K07293; EC 3.1.3.48]
  lcp2b (108882790): lymphocyte cytosolic protein 2 [K07361]
  lcp2a (108884081): lymphocyte cytosolic protein 2 [K07361]
  nck1b (108881691): NCK adaptor protein 1 [K07365]
  108873085: tubulin alpha chain [K07374]
  108873086: tubulin alpha-1C chain [K07374]
  si:ch211-114n24.6 (108873129): tubulin alpha-1A chain [K07374]
  108873135: tubulin alpha chain [K07374]
  108880419: tubulin alpha chain [K07374]
  108880420: tubulin alpha chain-like [K07374]
  108880471: tubulin alpha chain isoform X1 [K07374]
  108888647: tubulin alpha-1B chain isoform X2 [K07374]
  108889028: tubulin alpha-1B chain isoform X2 [K07374]
  tuba5 (108890513): tubulin alpha 5 [K07374]
  108890957: tubulin alpha-1A chain isoform X1 [K07374]
  108890986: tubulin alpha-1B chain [K07374]
  108895642: tubulin alpha-1B chain [K07374]
  108899879: tubulin alpha chain isoform X1 [K07374]
  tubb6 (108874814): tubulin, beta 6 class V [K07375]
  tubb2b (108878511): tubulin beta-2b chain [K07375]
  tubb5 (108880694): tubulin beta-5 chain isoform X1 [K07375]
  108881914: tubulin beta chain [K07375]
  108883425: tubulin beta-2A chain [K07375]
  108885438: tubulin beta-4B chain [K07375]
  108896145: tubulin beta-4B chain [K07375]
  tubb4bl (108902714): tubulin beta-4B chain [K07375]
  108880472: neuroligin-4, X-linked [K07378]
  nlgn3a (108882877): neuroligin-3a isoform X1 [K07378]
  nlgn2b (108893367): neuroligin-2b [K07378]
  nlgn3b (108893948): neuroligin-3b isoform X1 [K07378]
  nlgn2a (108902158): neuroligin-2a isoform X1 [K07378]
  nlgn4xa (108902572): neuroligin 4 X-linked a [K07378]
  nlgn1 (108902596): neuroligin-1 isoform X1 [K07378]
  cntnap1 (108900985): contactin associated protein 1 [K07379]
  cntnap2b (108896734): contactin associated protein-like 2 [K07380]
  cntnap2a (108900767): contactin associated protein-like 2 [K07380]
  unc5a (108882848): netrin receptor UNC5A isoform X1 [K07521]
  lrrc4ca (108875384): leucine rich repeat containing 4C, genome duplicate a [K07523]
  108887801: leucine-rich repeat-containing protein 4C-like [K07523]
  srgap1a (108875267): SLIT-ROBO Rho GTPase-activating protein 1 isoform X1 [K07526]
  arhgap4b (108882687): SLIT-ROBO Rho GTPase-activating protein 3 isoform X1 [K07526]
  srgap3 (108886449): SLIT-ROBO Rho GTPase-activating protein 3 isoform X1 [K07526]
  108889878: SLIT-ROBO Rho GTPase-activating protein 3 isoform X1 [K07526]
  srgap2 (108889998): SLIT-ROBO Rho GTPase-activating protein 2 isoform X1 [K07526]
  108895902: LOW QUALITY PROTEIN: SLIT-ROBO Rho GTPase-activating protein 1-like [K07526]
  108901386: ras-related protein Rap-1b [K07836]
  arf6b (108892593): ADP-ribosylation factor 6b [K07941]
  arf6a (108896929): ADP-ribosylation factor 6a [K07941]
  si:ch73-264p11.1 (108885031): SH2 domain-containing protein 1B [K07989]
  ezra (108876613): ezrin a [K08007]
  ezrb (108895972): LOW QUALITY PROTEIN: ezrin b [K08007]
  rapgef2b (108885198): Rap guanine nucleotide exchange factor 2 [K08018]
  rapgef6 (108893518): Rap guanine nucleotide exchange factor 6 [K08020]
  ptprz1b (108888343): receptor-type tyrosine-protein phosphatase zeta isoform X1 [K08114; EC 3.1.3.48]
  ptprz1a (108902903): LOW QUALITY PROTEIN: receptor-type tyrosine-protein phosphatase zeta [K08114; EC 3.1.3.48]
  triob (108888940): triple functional domain protein isoform X1 [K08810; EC 2.7.11.1]
  108900391: LOW QUALITY PROTEIN: triple functional domain protein-like [K08810; EC 2.7.11.1]
  108882077: LOW QUALITY PROTEIN: ankyrin-2-like [K09255]
  108896439: ankyrin-2 isoform X1 [K09255]
  108896460: uncharacterized protein LOC108896460 isoform X1 [K09255]
  108894801: LOW QUALITY PROTEIN: ankyrin-3-like [K09259]
  108897297: LOW QUALITY PROTEIN: ankyrin-3-like [K09259]
  myh11a (108875626): LOW QUALITY PROTEIN: myosin-11a [K10352]
  108875847: LOW QUALITY PROTEIN: myosin-10-like [K10352]
  108875904: myosin-9 [K10352]
  108888598: LOW QUALITY PROTEIN: myosin-11-like [K10352]
  108898624: LOW QUALITY PROTEIN: myosin-9 [K10352]
  108898651: LOW QUALITY PROTEIN: myosin-10-like [K10352]
  dynll2a (108876084): dynein, light chain, LC8-type 2a [K10418]
  dynll1 (108881664): dynein light chain 1, cytoplasmic [K10418]
  dynll2b (108893549): dynein, light chain, LC8-type 2b [K10418]
  108873033: microtubule-associated protein 2 isoform X1 [K10430]
  map2 (108892745): LOW QUALITY PROTEIN: microtubule-associated protein 2 [K10430]
  zgc:153867 (108876498): myosin light polypeptide 6 isoform X1 [K12751]
  myl6 (108881455): myosin light polypeptide 6 [K12751]
  myl9b (108884031): myosin regulatory light polypeptide 9b [K12755]
  myl12.2 (108883281): myosin, light chain 12, genome duplicate 2 [K12757]
  myl12.1 (108895010): myosin, light chain 12, genome duplicate 1 [K12757]
  cd2ap (108901780): CD2-associated protein isoform X1 [K13738]
  dok1b (108888758): docking protein 1 [K14752]
  dok1a (108900103): docking protein 1 [K14752]
  rims1b (108884519): regulating synaptic membrane exocytosis protein 1 isoform X1 [K15291]
  108895746: LOW QUALITY PROTEIN: regulating synaptic membrane exocytosis protein 1-like [K15291]
  108875258: ELKS/Rab6-interacting/CAST family member 1 isoform X1 [K16072]
  108894943: LOW QUALITY PROTEIN: ELKS/Rab6-interacting/CAST family member 1-like [K16072]
  lrfn5a (108882359): leucine-rich repeat and fibronectin type-III domain-containing protein 5 [K16358]
  lrfn5b (108896920): leucine-rich repeat and fibronectin type-III domain-containing protein 5 [K16358]
  lrrc4ba (108880617): netrin-G3 ligand [K16360]
  lrrc4bb (108886795): netrin-G3 ligand [K16360]
  108893337: cytotoxic and regulatory T-cell molecule [K16361]
  gldn (108887912): gliomedin [K16364]
  iqgap1 (108894212): LOW QUALITY PROTEIN: ras GTPase-activating-like protein IQGAP1 [K16848]
  108873292: LOW QUALITY PROTEIN: actin-related protein 2-A [K17260]
  actr2a (108882300): actin-related protein 2-A [K17260]
  zgc:101810 (108883757): actin-related protein 2 [K17260]
  mbpb (108887895): myelin basic protein b [K17269]
  108887901: myelin basic protein-like isoform X1 [K17269]
  mbpa (108899235): myelin basic protein isoform X1 [K17269]
  prkcq (108895932): protein kinase C theta type [K18052; EC 2.7.11.13]
  nphs2 (108896292): podocin [K18268]
  108873094: actin-related protein 3 [K18584]
  actr3b (108890124): actin-related protein 3B [K18584]
  actr3 (108901285): actin-related protein 3 [K18584]
  pmp22b (108876548): peripheral myelin protein 22 [K19289]
  108902739: peripheral myelin protein 22 [K19289]
  prkcbb (108881079): protein kinase C beta type isoform X1 [K19662; EC 2.7.11.13]
  108888464: protein kinase C beta type isoform X1 [K19662; EC 2.7.11.13]
  prkcg (108887298): protein kinase C alpha type isoform X1 [K19663; EC 2.7.11.13]
  nck2a (108900997): NCK adaptor protein 2 [K19862]
  mtss1 (108874743): protein MTSS 1 isoform X1 [K20128]
  mtss1la (108875393): MTSS I-BAR domain containing 2a isoform X1 [K20128]
  108887575: protein MTSS 1 isoform X1 [K20128]
  108889255: protein MTSS 1 isoform X1 [K20128]
  mtss2b (108897680): protein MTSS 2 isoform X1 [K20128]
  dok2 (108894818): docking protein 2 [K20234]
  grip2b (108873657): LOW QUALITY PROTEIN: glutamate receptor-interacting protein 2 [K20251]
  108889487: glutamate receptor-interacting protein 2 isoform X1 [K20251]
  grip1 (108901394): glutamate receptor-interacting protein 1 isoform X1 [K20251]
  108882385: caskin-2 isoform X1 [K21952]
  108885269: LOW QUALITY PROTEIN: caskin-2-like [K21952]
  108888463: caskin-1 isoform X1 [K21952]
  caskin1 (108898654): caskin-1 isoform X3 [K21952]
  si:dkey-197j19.6 (108881499): actin nucleation-promoting factor WASL isoform X1 [K23612]
  108889854: actin nucleation-promoting factor WASL-like isoform X1 [K23612]
  waslb (108890541): WASP like actin nucleation promoting factor b isoform X1 [K23612]
  wasla (108903022): LOW QUALITY PROTEIN: WASP like actin nucleation promoting factor a [K23612]
  sptbn2 (108893349): spectrin family protein isoform X3 [K23932]
  si:dkey-178k16.1 (108876529): band 4.1-like protein 1/2/3 [K23961]
  108884228: band 4.1-like protein 1/2/3 [K23961]
  108886581: band 4.1-like protein 1/2/3 [K23961]
  epb41l2 (108896812): band 4.1-like protein 1/2/3 [K23961]
  108898887: band 4.1-like protein 1/2/3 [K23961]
  108872774: MAGUK p55 subfamily member 3 [K24049]
  mpp3b (108873431): MAGUK p55 subfamily member 3 [K24049]
  nphs1 (108890767): nephrin [K24496]
  108891874: SLIT and NTRK-like protein 1 [K25832]
  slitrk2 (108895538): SLIT and NTRK-like protein 2 [K25833]
  slitrk3a (108886342): SLIT and NTRK-like protein 3 [K25834]
  slitrk6 (108891889): SLIT and NTRK-like protein 6 [K25837]
  kirrel1a (108882027): Kirrel/Neph family protein [K25874]
  kirrel1b (108884319): Kirrel/Neph family protein [K25874]
  kirrel2 (108890754): Kirrel/Neph family protein [K25874]
  108893945: Kirrel/Neph family protein [K25874]
  kirrel3b (108898861): Kirrel/Neph family protein [K25874]
  ppfia3 (108880589): LOW QUALITY PROTEIN: liprin-alpha-3 [K26226]
  ppfia2 (108886181): liprin-alpha-2 isoform X4 [K26226]
  108886817: LOW QUALITY PROTEIN: liprin-alpha-3-like [K26226]
  ppfia4 (108889407): liprin-alpha-4 [K26226]
  ppfia1 (108894201): liprin-alpha-1 isoform X8 [K26226]
  pals2b (108877054): MAGUK p55 subfamily member 6 [K28619]
  pals2a (108891560): MAGUK p55 subfamily member 6 [K28619]
  108878725: leucine-rich repeat transmembrane neuronal protein 4 [K28622]
  lrrtm4l2 (108878783): leucine-rich repeat transmembrane neuronal protein 4 [K28622]
  108880307: leucine-rich repeat transmembrane neuronal protein 4 [K28622]
  lrrtm4l1 (108884101): leucine rich repeat transmembrane neuronal 4 like 1 [K28622]
